A KEGG organism pathway
Organism: Muscardinus avellanarius (hazel dormouse)
The steps and any description are KEGG's general ones. This genome's genes are matched to them by orthology.
Only part of this genome's gene assignments is listed here.

## Reactions
* D-Glucose 1-phosphate <=> D-Glucose 6-phosphate (R08639, EC 5.4.2.2). Catalysed by phosphoglucomutase: PGM1 (308260578).
* D-Glucose 6-phosphate <=> 1D-myo-Inositol 3-phosphate (R07324, EC 5.5.1.4). Catalysed by myo-inositol-1-phosphate synthase: ISYNA1 (308276495).
* 1D-myo-Inositol 3-phosphate => myo-Inositol. 1D-myo-Inositol 3-phosphate + H2O <=> myo-Inositol + Orthophosphate (R01187, EC 3.1.3.25). Catalysed by myo-inositol-1(or 4)-monophosphatase: IMPA1 (308261862), IMPA2 (308275949).
* D-Glucose => D-Glucose 6-phosphate. ATP + D-Glucose <=> ADP + D-Glucose 6-phosphate (R00299, EC 2.7.1.1). Catalysed by hexokinase: HK1 (308261768), HKDC1 (308261769), HK2 (308273783), HK3 (308279366).

Name of this pathway: Streptomycin biosynthesis - Muscardinus avellanarius (hazel dormouse)
KEGG pathway mave00521
Class: Metabolism > Biosynthesis of other secondary metabolites

Streptomycin is an aminocyclitol-aminoglycoside antibiotic produced by Streptomyces griseus. Streptomycin consists of aminocyclitol (streptidine), 6-deoxyhexose (streptose), and N-methyl-L-glucosamine moieties, which are formed by independent biosynthetic pathways. All of the moieties are derived from D-glucose. The streptidine moiety is synthesized via myo-inositol, which is then oxidized at C-1 and transaminated to give scyllo-inosamine. After phosphorylation, the compound is transamidinated by arginine. The same procedure is repeated at the C-3 position. The streptose moiety is made from D-glucose via a dTDP-glucose pathway. The exact biosynthetic route for the N-methyl-L-glucosamine moiety is unknown, though the biosynthetic gene cluster have been proposed.
